EMBL GEMs Legionella rubrilucens WA 270A C2: Central Metabolism
Organism: Legionella rubrilucens WA 270A C2
3 reactions and 3 genes.
The model file names no subsystems; reactions are grouped by the subsystem or pathway that their identifiers have in BiGG, VMH, KEGG or MetaCyc, so a group may be only a fragment of its pathway.

- Flavin adenine dinucleotide oxidized + Glycerol 3-phosphate => Dihydroxyacetone phosphate + Flavin adenine dinucleotide reduced in the cytosol. Glycerol-3-phosphate dehydrogenase (FAD) (EC 1.1.99.5), encoded by WP_058530712.1.
- Myo-Inositol + Nicotinamide adenine dinucleotide => H+ + Nicotinamide adenine dinucleotide - reduced + 2-Inosose in the cytosol. Inositol 2-dehydrogenase (EC 1.1.1.18), encoded by WP_058530752.1 or WP_058532395.1.
- Acetoacetate + Succinyl-CoA => Acetoacetyl-CoA + Succinate in the cytosol. 3-oxoacid CoA-transferase (Succinyl-CoA: acetoacetate) (EC 2.8.3.5), no gene assigned.

Genes: WP_058530712.1, WP_058530752.1, WP_058532395.1